MapMan bin: Coenzyme metabolism > iron-sulfur cluster assembly machinery > cytosolic CIA system > assembly phase
Species: Helianthus annuus
Database: MapMan bin assignment (PLAZA 5.0)
Identifier: 7.11.3.1
Parent bin: Coenzyme metabolism > iron-sulfur cluster assembly machinery > cytosolic CIA system
Child terms with annotated genes: Coenzyme metabolism > iron-sulfur cluster assembly machinery > cytosolic CIA system > assembly phase > electron donor complex (3); Coenzyme metabolism > iron-sulfur cluster assembly machinery > cytosolic CIA system > assembly phase > scaffold protein (NBP35) (3)

Coenzyme metabolism > iron-sulfur cluster assembly machinery > cytosolic CIA system > assembly phase > electron donor complex (3):
- HanXRQChr03g0086691
- HanXRQChr12g0376471
- HanXRQChr17g0533671

Coenzyme metabolism > iron-sulfur cluster assembly machinery > cytosolic CIA system > assembly phase > scaffold protein (NBP35) (3):
- HanXRQChr05g0147771
- HanXRQChr11g0321651
- HanXRQChr15g0470031
